Organism: Citrus clementina
Source: MapMan bin assignment (PLAZA 5.0)

Chaperone component (1):
- LOC18047308 (peroxisome biogenesis protein 19-2)

Membrane anchor component PEX3 (1):
LOC18056139

PEX3-recruiting component PEX16 (2):
- LOC18049975 (peroxisome biogenesis protein 16)
- Ciclev10023945m.g

MapMan bin: Protein translocation > peroxisome > PEX19 insertion system
Identifier: 23.4.2
Parent bin: Protein translocation > peroxisome
Child terms with annotated genes: Protein translocation > peroxisome > PEX19 insertion system > chaperone component PEX19 (1); Protein translocation > peroxisome > PEX19 insertion system > membrane anchor component PEX3 (1); Protein translocation > peroxisome > PEX19 insertion system > PEX3-recruiting component PEX16 (2)
